Organism: Paracidovorax wautersii. Proteins placed by automatic annotation (unreviewed entries).

Sub-pathway: thiamine diphosphate from thiamine phosphate
Step 1 of 1: thiamine-phosphate kinase (EC 2.7.4.16). Genes: thiL (SAMN04489711_12069, A0A1I2HAX5)
  thiamine phosphate + ATP = thiamine diphosphate + ADP [RHEA:15913]

Not placed at a step:
Member: phosphomethylpyrimidine synthase (EC 4.1.99.17). Genes: thiC (SAMN04489711_11363, A0A1I2G4H0)
  5-amino-1-(5-phospho-beta-D-ribosyl)imidazole + S-adenosyl-L-methionine = 4-amino-2-methyl-5-(phosphooxymethyl)pyrimidine + CO + 5'-deoxyadenosine + formate + L-methionine + 3 H(+) [RHEA:24840]
Member: thiazole synthase (EC 2.8.1.10). Genes: thiG (SAMN04489711_10538, A0A1I2D8B2)
  [ThiS sulfur-carrier protein]-C-terminal-Gly-aminoethanethioate + 2-iminoacetate + 1-deoxy-D-xylulose 5-phosphate = [ThiS sulfur-carrier protein]-C-terminal Gly-Gly + 2-[(2R,5Z)-2-carboxy-4-methylthiazol-5(2H)-ylidene]ethyl phosphate + 2 H2O + H(+) [RHEA:26297]
Other members. Genes: SAMN04489711_10542 (A0A1I2D8L4), SAMN04489711_1126 (A0A1I2FV21)

Pathway: thiamine diphosphate biosynthesis (cofactor biosynthesis) in Paracidovorax wautersii.
